Organism: Oryza sativa ssp. indica
Source: MapMan bin assignment (PLAZA 5.0)

Genes assigned to this bin (4):
OsR498G0305292600.01, OsR498G0305862400.01, OsR498G0509956600.01, OsR498G0714977000.01

MapMan bin: Redox homeostasis > thiol-based redox regulation > thioredoxin activities > atypical thioredoxin (ACHT)
Identifier: 10.4.3.5
Parent bin: Redox homeostasis > thiol-based redox regulation > thioredoxin activities
